1307443.5 (emmamglass/Bacterial_Pathogens_GENRE_Database): Porphyrin and chlorophyll metabolism
Organism: Fusobacterium hwasookii ChDC F206
46 reactions and 51 genes.
The model file names no subsystems; reactions are grouped by the subsystem or pathway that their identifiers have in BiGG, VMH, KEGG or MetaCyc, so a group may be only a fragment of its pathway.
The model names genes by KEGG entries, such as marf:CJ739_369. These are probably homologs, not this organism's own genes.

- Mg-Protoporphyrin IX 13-monomethyl ester + H2O + A ⇌ 13(1)-Hydroxy-Mg-protoporphyrin IX 13-monomethyl ester + AH2 in the cytosol. rxn11665, encoded by marf:CJ739_369 or mcub:MCBB_0529 or mxa:MXAN_4597 or thq:T2812B_06020 or meb:Abm4_1311 or mem:Memar_2393 or phy:AJ81_04375.
- 13(1)-Hydroxy-Mg-protoporphyrin IX 13-monomethyl ester + A ⇌ 13(1)-Oxo-Mg-protoporphyrin IX 13-monomethyl ester + AH2 in the cytosol. rxn11666, encoded by marf:CJ739_369 or mcub:MCBB_0529 or mxa:MXAN_4597 or thq:T2812B_06020 or meb:Abm4_1311 or mem:Memar_2393 or phy:AJ81_04375.
- 13(1)-Oxo-Mg-protoporphyrin IX 13-monomethyl ester + A ⇌ Divinylprotochlorophyllide + AH2 in the cytosol. rxn11667, encoded by marf:CJ739_369 or mcub:MCBB_0529 or mxa:MXAN_4597 or thq:T2812B_06020 or meb:Abm4_1311 or mem:Memar_2393 or phy:AJ81_04375.
- Cobinamide + ATP ⇌ Triphosphate + Adenosyl cobinamide in the cytosol. ATP:cobinamide Cobeta-adenosyltransferase (EC 2.5.1.17), encoded by fhw:RN87_03135 or tto:Thethe_02117 or fhw:RN87_10570.
- Cob(I)yrinate diamide + ATP ⇌ Adenosyl cobyrinate diamide + Triphosphate in the cytosol. ATP:cob(I)yrinic acid-a,c-diamide Cobeta-adenosyltransferase (EC 2.5.1.17), encoded by fhw:RN87_03135 or tto:Thethe_02117 or fhw:RN87_10570.
- Cbl + ATP ⇌ Calomide + Triphosphate in the cytosol. Atp:Cob(I)Alamin Co-Beta-Adenosyltransferase (EC 2.5.1.17), encoded by fhw:RN87_03135 or fhw:RN87_01540 or tto:Thethe_02117 or fhw:RN87_10570.
- alpha-Ribazole + Adenosylcobinamide-GDP ⇌ H+ + GMP + Calomide in the cytosol. Cobs (EC 2.7.8.26), encoded by fhw:RN87_07790.
- 4 H2O + 4 ATP + 4 L-Glutamine + Adenosyl cobyrinate diamide ⇌ Adenosylcobyric acid + 4 ADP + 4 Phosphate + 4 L-Glutamate + 4 H+ in the cytosol. adenosylcobyric acid synthase (glutamine-hydrolysing) (EC 6.3.5.10), encoded by fhw:RN87_01775 or fhw:RN87_06830.
- 2 H2O + 2 ATP + 2 L-Glutamine + Cobyrinate ⇌ Cob(II)yrinate diamide + 2 ADP + 2 Phosphate + 2 L-Glutamate + 2 H+ in the cytosol. Cobyrinate:L-Glutamine Amido-Ligase (Adp-Forming) (EC 6.3.5.11), encoded by fhw:RN87_06850.
- 2 H2O + 2 ATP + 2 L-Glutamine + Hydrogenobyrinate ⇌ Hydrogenobyrinate diamide + 2 ADP + 2 Phosphate + 2 L-Glutamate + 2 H+ in the cytosol. rxn06887 (EC 6.3.5.9), encoded by fhw:RN87_06850.
- ATP + L-Glutamate + tRNA-Glu ⇌ PPi + AMP + H+ + L-Glutamyl-tRNA-Glu in the cytosol. Glutamate--Trna Ligase (EC 6.1.1.17, 6.1.1.24), encoded by fhw:RN87_05080.
- L-Glutamyl-tRNA-Glu + NADPH + H+ ⇌ L-Glutamate1-semialdehyde + tRNA-Glu + NADP in the cytosol. L-Glutamate-Semialdehyde: Nadp+ Oxidoreductase(L-Glutamyl-Trna(Glu)-Forming) (EC 1.2.1.70), encoded by fhw:RN87_09260.
- L-Glutamate1-semialdehyde ⇌ 5-Aminolevulinate in the cytosol. (S)-4-Amino-5-oxopentanoate 4,5-aminomutase (EC 5.4.3.8), encoded by fhw:RN87_05680.
- 2 5-Aminolevulinate → Porphobilinogen + 2 H2O + H+ in the cytosol. 5-Aminolevulinate hydro-lyase(adding 5-aminolevulinate and (EC 4.2.1.24), encoded by fhw:RN87_05340.
- H2O + 4 Porphobilinogen → 4 NH3 + Hydroxymethylbilane in the cytosol. (4-[2-carboxyethyl]-3-[carboxymethyl]pyrrol-2-yl)methyltransferase (hydrolysing) (EC 2.5.1.61, 4.3.1.8), encoded by fhw:RN87_09255.
- Hydroxymethylbilane ⇌ UroporphyrinogenIII + H2O in the cytosol. Hydroxymethylbilane hydro-lyase(cyclizing) (EC 4.2.1.75), encoded by ial:IALB_0540 or fhw:RN87_09245.
- 2 S-Adenosyl-L-methionine + UroporphyrinogenIII ⇌ 2 S-Adenosyl-homocysteine + H+ + Precorrin 2 in the cytosol. Uroporphyrinogen Methyltransferase (EC 2.1.1.107), encoded by fhw:RN87_09245.
- Cobalt-precorrin 7 + S-Adenosyl-L-methionine ⇌ CO2 + S-Adenosyl-homocysteine + Cobalt-precorrin 8 in the cytosol. S-Adenosyl-L-Methionine:Precorrin-7 C15-Methyltransferase (C-12-Decarboxylating) (EC 2.1.1.196), encoded by fhw:RN87_06900.
- S-Adenosyl-L-methionine + Cobalt-precorrin 5B ⇌ Cobalt-precorrin 6 + S-Adenosyl-homocysteine + H+ in the cytosol. S-Adenosyl-L-Methionine:Cobalt-Precorrin-5B (C1)-Methyltransferase (EC 2.1.1.195), encoded by fpr:FP2_02770 or fpra:CG447_11805 or fhw:RN87_06895 or pth:PTH_0951.
- S-Adenosyl-L-methionine + Cobalt-precorrin 6B ⇌ Cobalt-precorrin 7 + S-Adenosyl-homocysteine + H+ in the cytosol. rxn07588 (EC 2.1.1.-, 2.1.1.132), encoded by fhw:RN87_06910.
- S-Adenosyl-L-methionine + Precorrin 2 ⇌ Precorrin 3A + S-Adenosyl-homocysteine + H+ in the cytosol. S-Adenosyl-L-methionine:precorrin-4 C20-methyltransferase (EC 2.1.1.130), encoded by fhw:RN87_06930.
- S-Adenosyl-L-methionine + Cobalt-precorrin 2 ⇌ Cobalt-factor III + S-Adenosyl-homocysteine + H+ in the cytosol. S-adenosyl-L-methionine:cobalt-factor-II C20-methyltransferase (EC 2.1.1.151), encoded by fhw:RN87_06930.
- Precorrin 4 + S-Adenosyl-L-methionine ⇌ Precorrin 5 + S-Adenosyl-homocysteine + H+ in the cytosol. S-adenosyl-L-methionine:precorrin-4 C11 methyltransferase (EC 2.1.1.133), encoded by fhw:RN87_06940 or mif:Metin_1179.
- Cobalt-precorrin 4 + S-Adenosyl-L-methionine ⇌ S-Adenosyl-homocysteine + Cobalt-precorrin 5 in the cytosol. Precorrin-4 C11-Methyltransferase (EC 2.1.1.133), encoded by fhw:RN87_06940 or mif:Metin_1179.
- Precorrin 3B + S-Adenosyl-L-methionine ⇌ Precorrin 4 + S-Adenosyl-homocysteine + 2 H+ in the cytosol. S-Adenosyl-L-methionine:precorrin-3B C17-methyltransferase (EC 2.1.1.131), encoded by fhw:RN87_06970.
- Cobalt-precorrin 3 + S-Adenosyl-L-methionine ⇌ Cobalt-precorrin 4 + S-Adenosyl-homocysteine + H+ in the cytosol. precorrin-3B C17-methyltransferase (EC 2.1.1.131), encoded by fhw:RN87_06970.
- Cobalt-precorrin 5 + H2O ⇌ Acetaldehyde + Cobalt-precorrin 5B + H+ in the cytosol. Cobalt-Precorrin5A Hydrolase (EC 3.7.1.12), encoded by fhw:RN87_06965.
- NADPH + 2 H+ + Cobalt-precorrin 6 ⇌ Cobalt-precorrin 6B + NADP in the cytosol. precorrin-6A reductase (EC 1.3.1.54), encoded by fhw:RN87_06975.
- Cobalt-precorrin 8 ⇌ Cobyrinate + H+ in the cytosol. precorrin-8X methylmutase (EC 5.4.1.2, 5.4.99.60), encoded by fhw:RN87_06860.
- Precorrin 2 + NAD ⇌ NADH + 2 H+ + Sirohydrochlorin in the cytosol. S-Adenosyl-L-methionine:uroporphyrin-III C-methyltransferase (EC 1.3.1.76), encoded by fhw:RN87_05675.
- Co2+ + Sirohydrochlorin ⇌ Cobalt-precorrin 2 + 2 H+ in the cytosol. Anaerobic Cobalt Chelatase (EC 4.99.1.3), encoded by kal:KALB_1452 or fhw:RN87_09635 or vbc:C5Q97_14600.
- Fe2+ + Sirohydrochlorin ⇌ Siroheme + 2 H+ in the cytosol. Sirohydrochlorin Ferrochelatase (EC 4.99.1.4), encoded by fhw:RN87_05675.
- 4 H+ + UroporphyrinogenIII → CoproporphyrinogenIII + 4 CO2 in the cytosol. Uroporphyrinogen-III carboxy-lyase (EC 4.1.1.37), no gene assigned.
- CoproporphyrinogenIII + 2 S-Adenosyl-L-methionine ⇌ 2 5'-Deoxyadenosine + 2 CO2 + 2 L-Methionine + ProtoporphyrinogenIX in the cytosol. Coproporphyrinogen-Iii:S-Adenosyl-L-Methionine Oxidoreductase(Decarboxylating) (EC 1.3.98.3, 1.3.99.22), encoded by fhw:RN87_00615 or stab:STABA_v1c04150 or ceu:A7L45_15110 or fhw:RN87_05825.
- ProtoporphyrinogenIX + 3 mql7 ⇌ Protoporphyrin + 3 Menaquinol in the cytosol. protoporphyrinogen IX:menaquinone oxidoreductase (EC 1.3.5.3), encoded by asu:Asuc_0513.
- Mg + H2O + ATP + Protoporphyrin ⇌ Mg-protoporphyrin IX + ADP + Phosphate + 3 H+ in the cytosol. Magnesium-protoporphyrin IX chelatase (EC 6.6.1.1), encoded by mten:GWK48_04115 or paut:Pdca_14000.
- ATP + (R)-1-Aminopropan-2-yl phosphate + Adenosylcobyric acid ⇌ ADP + Phosphate + H+ + Adenosyl cobinamide phosphate in the cytosol. Adenosylcobinamide-Phosphate Synthase (EC 6.3.1.10), encoded by fhw:RN87_06840.
- Adenosyl cobinamide + GTP ⇌ GDP + Adenosyl cobinamide phosphate + H+ in the cytosol. rxn04413 (EC 2.7.1.156), encoded by fhw:RN87_07795.
- GTP + Adenosyl cobinamide phosphate ⇌ Adenosylcobinamide-GDP + PPi in the cytosol. Adenosyl cobinamide phosphate guanyltransferase (EC 2.7.7.62), encoded by fhw:RN87_07795.
- Adenosyl cobinamide + ATP ⇌ Adenosyl cobinamide phosphate + ADP + H+ in the cytosol. Adenosyl cobinamide kinase (EC 2.7.1.156), encoded by fhw:RN87_07795.
- 1-Aminopropan-2-ol + ATP + Adenosylcobyric acid ⇌ ADP + Phosphate + H+ + Adenosyl cobinamide in the cytosol. adenosylcobyric acid:(R)-1-aminopropan-2-ol ligase (ADP-forming) (EC 6.3.1.10), encoded by fhw:RN87_06840.
- Precorrin 8 + 3 H+ ⇌ Hydrogenobyrinate in the cytosol. Precorrin 8X 11,12-methylmutase (EC 5.4.1.2, 5.4.99.61), encoded by fhw:RN87_06860.
- L-Threonine phosphate + H+ → (R)-1-Aminopropan-2-yl phosphate + CO2 in the cytosol. L-threonine-O-3-phosphate carboxy-lyase (EC 4.1.1.81), encoded by fhw:RN87_06845.
- Precorrin 6B + NADP ⇌ Precorrin 6A + NADPH + H+ in the cytosol. precorrin-6Y:NADP+ oxidoreductase (EC 1.3.1.54), encoded by fhw:RN87_06975.
- Dimethylbenzimidazole + Nicotinate ribonucleotide ⇌ H+ + Niacin + alpha-Ribazole 5'-phosphate in the cytosol. CobT (EC 2.4.2.21), encoded by fhw:RN87_07780.
- alpha-Ribazole 5'-phosphate + H2O → alpha-Ribazole + Phosphate in the cytosol. alpha-ribazole 5-phosphate phosphatase (EC 3.1.3.73), encoded by fhw:RN87_07785.

Genes: marf:CJ739_369, mcub:MCBB_0529, mxa:MXAN_4597, thq:T2812B_06020, meb:Abm4_1311, mem:Memar_2393, phy:AJ81_04375, fhw:RN87_07795, fhw:RN87_06965, kal:KALB_1452, fhw:RN87_09635, vbc:C5Q97_14600, fhw:RN87_09260, fhw:RN87_06900, fpr:FP2_02770, fpra:CG447_11805, fhw:RN87_06895, pth:PTH_0951, fhw:RN87_06910, ial:IALB_0540, fhw:RN87_09245, fhw:RN87_05340, fhw:RN87_03135, tto:Thethe_02117, fhw:RN87_10570, fhw:RN87_01540, fhw:RN87_05675, asu:Asuc_0513, fhw:RN87_00615, stab:STABA_v1c04150, ceu:A7L45_15110, fhw:RN87_05825, fhw:RN87_06860, mten:GWK48_04115, paut:Pdca_14000, fhw:RN87_01775, fhw:RN87_06830, fhw:RN87_09255, fhw:RN87_06845, fhw:RN87_07785, fhw:RN87_06850, fhw:RN87_06930, fhw:RN87_06940, mif:Metin_1179, fhw:RN87_06840, fhw:RN87_06975, fhw:RN87_07790, fhw:RN87_07780, fhw:RN87_06970, fhw:RN87_05680, fhw:RN87_05080